Amino acid metabolism > degradation > branched-chain amino acid > branched-chain alpha-keto acid dehydrogenase complex > E1 2-oxoisovalerate dehydrogenase subcomplex > subunit alpha
Lolium perenne, MapMan bin assignment (PLAZA 5.0)

Identifier: 4.2.7.2.1.1
Parent bin: Amino acid metabolism > degradation > branched-chain amino acid > branched-chain alpha-keto acid dehydrogenase complex > E1 2-oxoisovalerate dehydrogenase subcomplex

Genes assigned to this bin (1):
- V3.Lp_chr5_0G6806
